# Protein export - Thermoleptolyngbya oregonensis
KEGG pathway tog03060
Organism: Thermoleptolyngbya oregonensis (Prokaryotes > Bacteria > Cyanobacteriota > Thermoleptolyngbya)
Derived from the reference map by orthology, which does not show that the pathway is active here.
Class: Genetic Information Processing > Folding, sorting and degradation

The protein export is the active transport of proteins from the cytoplasm to the exterior of the cell, or to the periplasmic compartment in Gram-negative bacteria. The sec dependent pathway is the general protein export system that transports newly synthesized proteins into or across the cell membrane. The translocation channel is formed from a conserved trimeric membrane protein complex, called the Sec61/SecY complex. The twin-arginine translocation (Tat) pathway is another protein transport system that transports folded proteins in bacteria, archaea, and chloroplasts. Many Tat systems comprise three functionally different membrane proteins, TatA, TatB, and TatC, but TatA and TatE seem to have overlapping functions, with TatA having by far the more important role.

## Genes
* secY (HNI00_07120): preprotein translocase subunit SecY [K03076]
* secE (HNI00_02685): preprotein translocase subunit SecE [K03073]
* secG (HNI00_20600): preprotein translocase subunit SecG [K03075]
* secD (HNI00_20455): protein translocase subunit SecD [K03072]
* secF (HNI00_20450): protein translocase subunit SecF [K03074]
* yidC (HNI00_00750): membrane protein insertase YidC [K03217]
* secA (HNI00_12000): preprotein translocase subunit SecA [K03070; EC 7.4.2.8]
* ffh (HNI00_03400): signal recognition particle protein [K03106; EC 3.6.5.4]
* ffs (HNI00_19180): signal recognition particle sRNA small type [K01983]
* ftsY (HNI00_09955): signal recognition particle-docking protein FtsY [K03110]
* HNI00_04735: TRC40/GET3/ArsA family transport-energizing ATPase [K01551; EC 7.3.2.7, 7.3.-.-]
* HNI00_09100: ArsA family ATPase [K01551; EC 7.3.2.7, 7.3.-.-]
* tatA (HNI00_14855): twin-arginine translocase TatA/TatE family subunit [K03116]
* HNI00_19945: TatA/E family twin arginine-targeting protein translocase [K03116]
* tatC (HNI00_10115): twin-arginine translocase subunit TatC [K03118]
* lepB (HNI00_13105): signal peptidase I [K03100; EC 3.4.21.89]
* lepB (HNI00_21630): signal peptidase I [K03100; EC 3.4.21.89]
* HNI00_14740: lipoprotein signal peptidase [K03101; EC 3.4.23.36]
* HNI00_17515: signal peptidase II [K03101; EC 3.4.23.36]
